# Amino acid metabolism > amino acid degradation > methionine > methionine gamma-lyase

Organism: Glycine max
Source: MapMan bin assignment (MapMan store resource 533)

Genes assigned to this bin (3):
- LOC100777207 (methionine gamma-lyase)
- LOC100781016 (methionine gamma-lyase)
- LOC100808736 (methionine gamma-lyase)

Identifier: 4.6.9.1
Parent bin: Amino acid metabolism > amino acid degradation > methionine
